Organism: Chara braunii
Source: MapMan bin assignment (PLAZA 5.0)

Genes assigned to this bin (1):
- CBR_g6337

MapMan bin: Amino acid metabolism > biosynthesis > shikimate family > tryptophan > anthranilate synthase heterodimer > subunit alpha
Identifier: 4.1.5.3.1.1
Parent bin: Amino acid metabolism > biosynthesis > shikimate family > tryptophan > anthranilate synthase heterodimer
